Pathway: Tyrosine metabolism - Lactococcus formosensis
KEGG pathway lfo00350
Organism: Lactococcus formosensis (Prokaryotes > Bacteria > Bacilli > Lactococcus)
Derived from the reference map by orthology, which does not show that the pathway is active here.
Only part of this genome's gene assignments is listed here.
Class: Metabolism > Amino acid metabolism

Reactions
- 3,4-Dihydroxyphenylethyleneglycol <=> 3,4-Dihydroxymandelaldehyde. 3,4-Dihydroxyphenylethyleneglycol + NAD+ <=> 3,4-Dihydroxymandelaldehyde + NADH + H+ (R04880, EC 1.1.1.1). Catalysed by acetaldehyde dehydrogenase / alcohol dehydrogenase: adhE (LMK00_10855).
